Protein biosynthesis > ribosome biogenesis > small ribosomal subunit (SSU) > SSU proteome > component RPSa
Chlamydomonas reinhardtii, MapMan bin assignment (PLAZA 5.0)

Identifier: 17.1.3.1.1
Parent bin: Protein biosynthesis > ribosome biogenesis > small ribosomal subunit (SSU) > SSU proteome

Genes assigned to this bin (1):
- CHLRE_10g432800v5 (ribosomal protein Sa)
